Chlamydomonas reinhardtii: enzymatic reactions outside pathways, EC 1.23

Source: ChlamyCyc

Reactions:
- violaxanthin + 2 L-ascorbate + 2 H+ <=> zeaxanthin + 2 L-dehydro-ascorbate + 2 H2O (EC 1.23.5.1; RXN-13185)
   enzyme: Violaxanthin de-epoxidase, encoded by Cre09.g388060; evidence: computational
